Oribacterium_sp._NK2B42_[OrispNK2B42_FD]-draft (thh32/MiMiC2): TCA cycle VII (acetate-producers)
Organism: Oribacterium sp. NK2B42
15 reactions and 5 genes.

reaction | equation | compartment | EC | gene rule | PMID
rxn00799_c0: (S)-malate hydro-lyase (fumarate-forming) | L-Malate ⇌ H2O + Fumarate | cytosol | 4.2.1.2 | scaffold00027_32428_31094 | -
rxn00973_c0: citrate hydroxymutase | Citrate ⇌ Isocitrate | cytosol | 4.2.1.3, 4.2.1.4 | (scaffold00012_18332_20461 or scaffold00012_3367_5418) and scaffold00037_25749_26693 | -
rxn00198_c0: Isocitrate:NADP+ oxidoreductase (decarboxylating) | NADP + Isocitrate → CO2 + 2-Oxoglutarate + NADPH | cytosol | 1.1.1.42 | scaffold00012_6400_7395 | -
rxn01387_c0: Isocitrate:NADP+ oxidoreductase (decarboxylating) | NADP + Isocitrate ⇌ H+ + NADPH + Oxalosuccinate | cytosol | 1.1.1.42 | scaffold00012_6400_7395 | -
rxn00199_c0: oxalosuccinate carboxy-lyase (2-oxoglutarate-forming) | H+ + Oxalosuccinate → CO2 + 2-Oxoglutarate | cytosol | 1.1.1.42 | scaffold00012_6400_7395 | -
rxn15278_c0: Isocitrate:NADP+ oxidoreductase | NADP + D-threo-Isocitric acid ⇌ H+ + NADPH + Oxalosuccinate | cytosol | 1.1.1.42 | scaffold00012_6400_7395 | -
rxn15279_c0: Isocitrate:NADP+ oxidoreductase | NADP + D-erythro-Isocitric acid ⇌ H+ + NADPH + Oxalosuccinate | cytosol | 1.1.1.42 | scaffold00012_6400_7395 | -
rxn01388_c0: isocitrate hydro-lyase (cis-aconitate-forming) | Isocitrate ⇌ H2O + cis-Aconitate | cytosol | 4.2.1.3, 4.2.1.4 | (scaffold00012_18332_20461 or scaffold00012_3367_5418) and scaffold00037_25749_26693 | -
rxn00974_c0: citrate hydro-lyase (cis-aconitate-forming) | Citrate ⇌ H2O + cis-Aconitate | cytosol | 4.2.1.3, 4.2.1.4 | (scaffold00012_18332_20461 or scaffold00012_3367_5418) and scaffold00037_25749_26693 | -
rxn15280_c0: isocitrate hydro-lyase (cis-aconitate-forming) | D-threo-Isocitric acid ⇌ H2O + cis-Aconitate | cytosol | 4.2.1.3, 4.2.1.4 | (scaffold00012_18332_20461 or scaffold00012_3367_5418) and scaffold00037_25749_26693 | -
rxn15281_c0: isocitrate hydro-lyase (cis-aconitate-forming) | D-erythro-Isocitric acid ⇌ H2O + cis-Aconitate | cytosol | 4.2.1.3, 4.2.1.4 | (scaffold00012_18332_20461 or scaffold00012_3367_5418) and scaffold00037_25749_26693 | -
rxn15171_c0: citrate hydroxymutase | Citrate ⇌ D-threo-Isocitric acid | cytosol | 4.2.1.3, 4.2.1.4 | (scaffold00012_18332_20461 or scaffold00012_3367_5418) and scaffold00037_25749_26693 | -
rxn15022_c0: Isocitrate:NADP+ oxidoreductase (decarboxylating) | NADP + D-threo-Isocitric acid → CO2 + 2-Oxoglutarate + NADPH | cytosol | 1.1.1.42 | scaffold00012_6400_7395 | -
rxn15172_c0: citrate hydroxymutase | Citrate ⇌ D-erythro-Isocitric acid | cytosol | 4.2.1.3, 4.2.1.4 | (scaffold00012_18332_20461 or scaffold00012_3367_5418) and scaffold00037_25749_26693 | -
rxn15023_c0: Isocitrate:NADP+ oxidoreductase (decarboxylating) | NADP + D-erythro-Isocitric acid → CO2 + 2-Oxoglutarate + NADPH | cytosol | 1.1.1.42 | scaffold00012_6400_7395 | -

Genes: scaffold00012_6400_7395, scaffold00027_32428_31094, scaffold00012_18332_20461, scaffold00012_3367_5418, scaffold00037_25749_26693